A KEGG organism pathway
Organism: Citrobacter sedlakii (Prokaryotes > Bacteria > Enterobacteria > Citrobacter)
Derived from the reference map by orthology, which does not show that the pathway is active here.

Reaction sequence 1
1. D-Erythrose 4-phosphate <=> 4-Phospho-D-erythronate. D-Erythrose 4-phosphate + NAD+ + H2O <=> 4-Phospho-D-erythronate + NADH + H+ (R01825, EC 1.2.1.72). Catalysed by D-erythrose 4-phosphate dehydrogenase: epd (JY391_18440).
2. 4-Phospho-D-erythronate <=> 2-Oxo-3-hydroxy-4-phosphobutanoate. 4-Phospho-D-erythronate + NAD+ <=> 2-Oxo-3-hydroxy-4-phosphobutanoate + NADH + H+ (R04210, EC 1.1.1.290). Catalysed by erythronate-4-phosphate dehydrogenase: pdxB (JY391_07230).
3. 2-Oxo-3-hydroxy-4-phosphobutanoate <=> O-Phospho-4-hydroxy-L-threonine. O-Phospho-4-hydroxy-L-threonine + 2-Oxoglutarate <=> 2-Oxo-3-hydroxy-4-phosphobutanoate + L-Glutamate (R05085, EC 2.6.1.52). Catalysed by phosphoserine aminotransferase: serC (JY391_13670).
4. O-Phospho-4-hydroxy-L-threonine => 2-Amino-3-oxo-4-phosphonooxybutyrate. O-Phospho-4-hydroxy-L-threonine + NAD+ <=> 2-Amino-3-oxo-4-phosphonooxybutyrate + NADH + H+ (R05681, EC 1.1.1.262). Catalysed by 4-hydroxythreonine-4-phosphate dehydrogenase: pdxA (JY391_18065).
5. 2-Amino-3-oxo-4-phosphonooxybutyrate => 3-Amino-2-oxopropyl phosphate. 2-Amino-3-oxo-4-phosphonooxybutyrate <=> 3-Amino-2-oxopropyl phosphate + CO2 (R07406, EC 1.1.1.262). Catalysed by 4-hydroxythreonine-4-phosphate dehydrogenase: pdxA.
6. 3-Amino-2-oxopropyl phosphate => Pyridoxine phosphate. 3-Amino-2-oxopropyl phosphate + 1-Deoxy-D-xylulose 5-phosphate <=> Pyridoxine phosphate + Orthophosphate + 2 H2O (R05838, EC 2.6.99.2). Catalysed by pyridoxine 5-phosphate synthase: pdxJ (JY391_06225).
7. Pyridoxine phosphate => Pyridoxal phosphate. Pyridoxine phosphate + Oxygen <=> Hydrogen peroxide + Pyridoxal phosphate (R00278, EC 1.4.3.5). Catalysed by pyridoxamine 5'-phosphate oxidase: pdxH (JY391_11760).

Further reactions
  O-Phospho-4-hydroxy-L-threonine => 4-Hydroxy-L-threonine. O-Phospho-4-hydroxy-L-threonine + H2O <=> 4-Hydroxy-L-threonine + Orthophosphate (R05086, EC 4.2.3.1). Catalysed by threonine synthase: thrC (JY391_18300).
  Pyridoxal => Pyridoxal phosphate. ATP + Pyridoxal <=> ADP + Pyridoxal phosphate (R00174, EC 2.7.1.35). Catalysed by pyridoxine kinase: pdxK (JY391_06905), pdxY (JY391_11750).
  Pyridoxal phosphate => Pyridoxal. Pyridoxal phosphate + H2O <=> Pyridoxal + Orthophosphate (R00173, EC 3.1.3.74). Catalysed by pyridoxal phosphatase: JY391_14555; sugar-phosphatase / pyridoxal phosphatase: yigL (JY391_21945).
  Pyridoxine <=> Pyridoxal. Pyridoxine + Oxygen <=> Pyridoxal + Hydrogen peroxide (R01711, EC 1.4.3.5). Catalysed by pyridoxamine 5'-phosphate oxidase: pdxH.
  Pyridoxine => Pyridoxine phosphate. ATP + Pyridoxine <=> ADP + Pyridoxine phosphate (R01909, EC 2.7.1.35). Catalysed by pyridoxine kinase: pdxK, pdxY.
  Pyridoxine phosphate => Pyridoxine. Pyridoxine + Orthophosphate <=> Pyridoxine phosphate + H2O (R01911, EC 3.1.3.74). Catalysed by sugar-phosphatase / pyridoxal phosphatase: yigL.
  Pyridoxamine phosphate => Pyridoxal phosphate. Pyridoxamine phosphate + H2O + Oxygen <=> Pyridoxal phosphate + Ammonia + Hydrogen peroxide (R00277, EC 1.4.3.5). Catalysed by pyridoxamine 5'-phosphate oxidase: pdxH.
  Pyridoxamine <=> Pyridoxal. Pyridoxamine + H2O + Oxygen <=> Pyridoxal + Ammonia + Hydrogen peroxide (R01710, EC 1.4.3.5). Catalysed by pyridoxamine 5'-phosphate oxidase: pdxH.
  Pyridoxamine => Pyridoxamine phosphate. ATP + Pyridoxamine <=> ADP + Pyridoxamine phosphate (R02493, EC 2.7.1.35). Catalysed by pyridoxine kinase: pdxK, pdxY.

The pathway described above: Vitamin B6 metabolism - Citrobacter sedlakii
KEGG pathway csed00750
Class: Metabolism > Metabolism of cofactors and vitamins

Modules complete in this genome
  Pyridoxal phosphate biosynthesis, erythrose-4P => pyridoxal-P (M00124)
